Organism: Sphingomonas zeae. Proteins placed by automatic annotation (unreviewed entries).

Sub-pathway: 5,6,7,8-tetrahydrofolate from 7,8-dihydrofolate
Step 1 of 1: dihydrofolate reductase (EC 1.5.1.3). Genes: HP438_08980 (A0A7Y6EH37)
  (6S)-5,6,7,8-tetrahydrofolate + NADP(+) = 7,8-dihydrofolate + NADPH + H(+) [RHEA:15009]

Not placed at a step:
Other members. Genes: folK (HP438_00665, A0A7Y6B1E3)

Pathway: tetrahydrofolate biosynthesis (cofactor biosynthesis) in Sphingomonas zeae.
